A KEGG organism pathway
Organism: Pseudopedobacter saltans (Prokaryotes > Bacteria > Bacteroidota > Pseudopedobacter)
Projected from a reference pathway through KEGG orthologs, so not all of it need apply to this organism.

[Reaction sequence 1 (genes listed for only part of it)]
1. Geranylgeranyl diphosphate => Prephytoene diphosphate. 2 Geranylgeranyl diphosphate <=> Diphosphate + Prephytoene diphosphate (R02065, EC 2.5.1.32). Catalysed by 15-cis-phytoene synthase: Pedsa_2218.
2. Prephytoene diphosphate => 15-cis-Phytoene. Prephytoene diphosphate <=> Diphosphate + 15-cis-Phytoene (R04218, EC 2.5.1.32). Catalysed by 15-cis-phytoene synthase: Pedsa_2218.
3. 15-cis-Phytoene => 15,9'-dicis-Phytofluene. Reaction R09653. No gene is listed for this step.
4. 15,9'-dicis-Phytofluene => 9,15,9'-tricis-zeta-Carotene. Reaction R09654. No gene is listed for this step.
5. 9,15,9'-tricis-zeta-Carotene => 9,9'-dicis-zeta-Carotene. Reaction R09655. No gene is listed for this step.
6. 9,9'-dicis-zeta-Carotene => 7,9,9'-tricis-Neurosporene. Reaction R09656. No gene is listed for this step.
7. 7,9,9'-tricis-Neurosporene => 7,9,7',9'-tetracis-Lycopene. Reaction R09658. No gene is listed for this step.
8. 7,9,7',9'-tetracis-Lycopene => Lycopene. Reaction R07512. No gene is listed for this step.
9. From the product of step 2: 15-cis-Phytoene => all-trans-Phytofluene. 15-cis-Phytoene + Acceptor <=> all-trans-Phytofluene + Reduced acceptor (R09692, EC 1.3.99.28, 1.3.99.29, 1.3.99.31). Catalysed by phytoene desaturase: Pedsa_2217.
10. all-trans-Phytofluene => all-trans-zeta-Carotene. all-trans-Phytofluene + Acceptor <=> all-trans-zeta-Carotene + Reduced acceptor (R04787, EC 1.3.99.28, 1.3.99.29, 1.3.99.31). Catalysed by phytoene desaturase: Pedsa_2217.
11. all-trans-zeta-Carotene => all-trans-Neurosporene. all-trans-zeta-Carotene + Reduced acceptor + Oxygen <=> all-trans-Neurosporene + 2 H2O + Acceptor (R04798, EC 1.3.99.26, 1.3.99.28, 1.3.99.31). Catalysed by phytoene desaturase: Pedsa_2217.
12. all-trans-Neurosporene => Lycopene. all-trans-Neurosporene + Reduced acceptor + Oxygen <=> Lycopene + Acceptor + 2 H2O (R04800, EC 1.3.99.26, 1.3.99.31). Catalysed by phytoene desaturase: Pedsa_2217.

[Reaction sequence 2 (genes listed for only part of it)]
1. Lycopene => gamma-Carotene. Reaction R05341. No gene is listed for this step.
2. gamma-Carotene => beta-Carotene. Reaction R03824. No gene is listed for this step.
3. beta-Carotene => beta-Cryptoxanthin. beta-Carotene + 2 Reduced ferredoxin + H+ + Oxygen <=> beta-Cryptoxanthin + 2 Oxidized ferredoxin + H2O (R07558, EC 1.14.15.24). Catalysed by beta-carotene 3-hydroxylase: Pedsa_2221.
4. beta-Cryptoxanthin => Zeaxanthin. beta-Cryptoxanthin + 2 Reduced ferredoxin + H+ + Oxygen <=> Zeaxanthin + 2 Oxidized ferredoxin + H2O (R07559, EC 1.14.15.24). Catalysed by beta-carotene 3-hydroxylase: Pedsa_2221.

[Further reactions]
alpha-Carotene => Zeinoxanthin. alpha-Carotene + 2 Reduced ferredoxin + H+ + Oxygen <=> Zeinoxanthin + 2 Oxidized ferredoxin + H2O (R07530, EC 1.14.15.24). Catalysed by beta-carotene 3-hydroxylase: Pedsa_2221.
Canthaxanthin => Phoenicoxanthin. Canthaxanthin + 2 Reduced ferredoxin + H+ + Oxygen <=> Phoenicoxanthin + 2 Oxidized ferredoxin + H2O (R07568, EC 1.14.15.24). Catalysed by beta-carotene 3-hydroxylase: Pedsa_2221.
Phoenicoxanthin => Astaxanthin. Phoenicoxanthin + 2 Reduced ferredoxin + H+ + Oxygen <=> Astaxanthin + 2 Oxidized ferredoxin + H2O (R07572, EC 1.14.15.24). Catalysed by beta-carotene 3-hydroxylase: Pedsa_2221.
Prephytoene diphosphate => 15-cis-Phytoene. Prephytoene diphosphate <=> all-trans-Phytoene + Diphosphate (R07270, EC 2.5.1.32). Catalysed by 15-cis-phytoene synthase: Pedsa_2218.
alpha-Cryptoxanthin => Lutein. alpha-Cryptoxanthin + 2 Reduced ferredoxin + H+ + Oxygen <=> Lutein + 2 Oxidized ferredoxin + H2O (R07851, EC 1.14.15.24). Catalysed by beta-carotene 3-hydroxylase: Pedsa_2221.
Echinenone => 3'-Hydroxyechinenone. Echinenone + 2 Reduced ferredoxin + H+ + Oxygen <=> 3'-Hydroxyechinenone + 2 Oxidized ferredoxin + H2O (R07561, EC 1.14.15.24). Catalysed by beta-carotene 3-hydroxylase: Pedsa_2221.
3'-Hydroxyechinenone => Adonixanthin. 3'-Hydroxyechinenone + 2 Reduced ferredoxin + H+ + Oxygen <=> Adonixanthin + 2 Oxidized ferredoxin + H2O (R07569, EC 1.14.15.24). Catalysed by beta-carotene 3-hydroxylase: Pedsa_2221.
Echinenone => 3-Hydroxyechinenone. Echinenone + 2 Reduced ferredoxin + H+ + Oxygen <=> 3-Hydroxyechinenone + 2 Oxidized ferredoxin + H2O (R07562, EC 1.14.15.24). Catalysed by beta-carotene 3-hydroxylase: Pedsa_2221.
3-Hydroxyechinenone => Adonixanthin. 3-Hydroxyechinenone + 2 Reduced ferredoxin + H+ + Oxygen <=> Adonixanthin + 2 Oxidized ferredoxin + H2O (R07570, EC 1.14.15.24). Catalysed by beta-carotene 3-hydroxylase: Pedsa_2221.

[Compounds on the reference map, across all species]
Geranylgeranyl diphosphate; trans,trans-Farnesyl diphosphate; beta-Carotene; Prephytoene diphosphate; Presqualene diphosphate; all-trans-Phytoene; all-trans-Phytofluene; 15-cis-Phytoene; all-trans-zeta-Carotene; all-trans-Neurosporene; Lycopene; alpha-Carotene; beta-Zeacarotene; gamma-Carotene; Abscisate; Zeaxanthin; Antheraxanthin; Astaxanthin; Canthaxanthin; Capsanthin; Capsorubin; delta-Carotene; Zeinoxanthin; beta-Cryptoxanthin; Echinenone; Lutein; Neoxanthin; Neurosporaxanthin; Torulene; Violaxanthin; Strigol; Phaseic acid; 9'-cis-Neoxanthin; 9-cis-Violaxanthin; Xanthoxin; Xanthoxic acid; Abscisic aldehyde; Abscisic alcohol; 8'-Hydroxyabscisate; 9,9'-dicis-zeta-Carotene; 7,9,7',9'-tetracis-Lycopene; 1'-Hydroxy-gamma-carotene; 1'-Hydroxytorulene; 1'-Hydroxy-gamma-carotene glucoside; 1'-Hydroxy-gamma-carotene glucoside ester; 3,4-Dehydrolycopene; 3,4-Dehydrorhodopin; Anhydrorhodovibrin; Rhodovibrin; Hydroxyspirilloxanthin; Spirilloxanthin; 2-Ketospirilloxanthin; 2,2'-Diketospirilloxanthin; 3,4-Dihydroanhydrorhodovibrin; 3',4'-Dihydrorhodovibrin; 3,4,3',4'-Tetrahydrospirilloxanthin; Chloroxanthin; 3,4-Dihydrospheroidene; Demethylspheroidene; Spheroidene; Hydroxyspheroidene; Spheroidenone; Hydroxyspheroidenone; Chlorobactene; Hydroxychlorobactene; Hydroxychlorobactene glucoside; Hydroxychlorobactene glucoside ester; (2'S)-Deoxymyxol 2'-(2,4-di-O-methyl-alpha-L-fucoside); (3R,2'S)-Myxol 2'-(2,4-di-O-methyl-alpha-L-fucoside); (2'S)-Deoxymyxol 2'-alpha-L-fucoside; (3R,2'S)-Myxol 2'-alpha-L-fucoside; (3S,2'S)-4-Ketomyxol 2'-alpha-L-fucoside; Isorenieratene; 3'-Hydroxyechinenone; 3-Hydroxyechinenone; Phoenicoxanthin; Adonixanthin; Zeaxanthin diglucoside; Abscisic acid glucose ester; Dihydrophaseic acid; alpha-Cryptoxanthin; Thermocryptoxanthin; Thermozeaxanthin; Thermobiszeaxanthin; 4,4'-Diapophytoene; 4,4'-Diaponeurosporene; 4,4'-Diaponeurosporenic acid; Glucosyl-4,4'-diaponeurosporenoate; Staphyloxanthin; Rhodopinal; Rhodopinal glucoside; (2S,2'S)-Oscillol; (2S,2'S)-Oscillol 2,2'-di(alpha-L-fucoside); epsilon-Carotene; R.g.-Keto I; R.g.-Keto III; Thiothece-474; Okenone; Caloxanthin; Nostoxanthin; 7,8-Dihydro-beta-carotene; beta-Isorenieratene; Astaxanthin diester; Strigolactone ABC-rings; 5-Deoxystrigol; 7,9,9'-tricis-Neurosporene; 9,15,9'-tricis-zeta-Carotene; 15,9'-dicis-Phytofluene; 1-Hydroxy-1,2-dihydrolycopene; 4,4'-Diapolycopene; 4,4'-Diapolycopenedial; 4'-Apo-beta,psi-caroten-4'-al; 9-cis-beta-Carotene; 9-cis-10'-Apo-beta-carotenal; Carlactone; 4,4'-Diapolycopene-4,4'-dioate; Dihydroisopentenyldehydrorhodopin; Isopentenyldehydrorhodopin; Dihydrobisanhydrobacterioruberin; 1'-Hydroxy-1',2'-dihydro-beta,psi-caroten-4'-one; Bisanhydrobacterioruberin; Monoanhydrobacterioruberin; Bacterioruberin

The pathway described above: Carotenoid biosynthesis - Pseudopedobacter saltans
KEGG pathway psn00906
Class: Metabolism > Metabolism of terpenoids and polyketides

[Modules complete in this genome]
Lycopene biosynthesis, geranylgeranyl-PP => lycopene (M00097)

[Related pathways]
Terpenoid backbone biosynthesis
